Cell wall polysaccharide biosynthesis in Corynebacterium endometrii

Class: Cell wall biogenesis. Proteins placed by automatic annotation (unreviewed entries).

Other members. Genes: aftA (CENDO_00725, A0A4P7QD61)
